L-valine biosynthesis in Quisquiliibacterium transsilvanicum

Class: Amino-acid biosynthesis. Proteins placed by automatic annotation (unreviewed entries).

Sub-pathway: L-valine from pyruvate
Step 1 of 4: acetolactate synthase (EC 2.2.1.6). Genes: HNQ70_001074 (A0A7W8HFJ6), HNQ70_001075 (A0A7W8HGK8)
  2 pyruvate + H(+) = (2S)-2-acetolactate + CO2 [RHEA:25249]
Step 2 of 4: ketol-acid reductoisomerase (NADP(+)) (EC 1.1.1.86); ketol-acid reductoisomerase [NAD(P)(+)] (EC 1.1.1.383). Genes: ilvC (HNQ70_001076, A0A7W8HFT9)
  (2R)-2,3-dihydroxy-3-methylbutanoate + NADP(+) = (2S)-2-acetolactate + NADPH + H(+) [RHEA:22068]
  (2R,3R)-2,3-dihydroxy-3-methylpentanoate + NADP(+) = (S)-2-ethyl-2-hydroxy-3-oxobutanoate + NADPH + H(+) [RHEA:13493]
Step 3 of 4: dihydroxy-acid dehydratase (EC 4.2.1.9). Genes: ilvD (HNQ70_002959, A0A7W8M9D9)
  (2R)-2,3-dihydroxy-3-methylbutanoate = 3-methyl-2-oxobutanoate + H2O [RHEA:24809]
  (2R,3R)-2,3-dihydroxy-3-methylpentanoate = (S)-3-methyl-2-oxopentanoate + H2O [RHEA:27694]
Step 3 of 4: dihydroxy-acid dehydratase (EC 4.2.1.9). Genes: ilvD (HNQ70_002969, A0A7W8HK54), ilvD (HNQ70_000914, A0A7W8M856)
  (2R,3R)-2,3-dihydroxy-3-methylpentanoate = (S)-3-methyl-2-oxopentanoate + H2O [RHEA:27694]
  (2R)-2,3-dihydroxy-3-methylbutanoate = 3-methyl-2-oxobutanoate + H2O [RHEA:24809]
Step 4 of 4: branched-chain-amino-acid transaminase (EC 2.6.1.42). Genes: ilvE (HNQ70_001586, A0A7W8HGG5)
  L-isoleucine + 2-oxoglutarate = (S)-3-methyl-2-oxopentanoate + L-glutamate [RHEA:24801]
  L-leucine + 2-oxoglutarate = 4-methyl-2-oxopentanoate + L-glutamate [RHEA:18321]
  L-valine + 2-oxoglutarate = 3-methyl-2-oxobutanoate + L-glutamate [RHEA:24813]
